Epigenetic regulation of gene expression

Organism: Bos taurus
Source: Reactome R-BTA-212165; GO: epigenetic regulation of gene expression (GO:0040029)

Inferred computationally, by protein orthology, from the curated human pathway; names of forms and residue numbers follow that pathway's proteins.

Parent pathway: Gene expression (Transcription)
Contains the pathways:
- Negative epigenetic regulation of rRNA expression
- Oxidative demethylation of DNA
- Regulation of endogenous retroelements
- Positive epigenetic regulation of rRNA expression
- Epigenetic regulation by WDR5-containing histone modifying complexes
- PRC2 methylates histones and DNA

References, PMID: 35307201, 29385767, 12610534

Participating genes (sub-pathways included) (212): A0A3Q1LHS1, A0A3Q1LPC3, A0A3Q1LPJ7, A0A3Q1LS32, A0A3Q1LS89, A0A3Q1LSP1, A0A3Q1LTR6, A0A3Q1LUE6, A0A3Q1LXL2, A0A3Q1LYX4, A0A3Q1M078, A0A3Q1M6T8, A0A3Q1M9T1, A0A3Q1MC86, A0A3Q1MD65, A0A3Q1MDA7, A0A3Q1MED6, A0A3Q1MEU7, A0A3Q1MFW5, A0A3Q1MPG0, A0A3Q1N7K2, A0A3Q1N7T9, A0A3Q1NNE5, A0A452DJK3, ABL1, ACTG1, AEBP2, AJUBA, ASH2L, ATF7IP, BAZ1B, BOD1L1, CCNC, CDK5, CDK8, CREBBP, CXXC1, DDX21, DEK, DNMT1, DNMT3A, DNMT3B, DR1, E1B7N8, E1B896, E1B975, E1BAA6, E1BDE9, E1BHL3, E1BL10, E1BL49, E1BM22, E1BN74, E1BPK0, EED, EP300, EPOP, ERCC6, EZH1, EZH2, EZHIP, F1MB05, F1MB40, F1MFJ6, F1MJU1, F1MKV5, F1MQU6, F1MRN2, F1N2G9, F1N6G1, F2Z4E8, F2Z4G5, F2Z4J7, G3MWH4, G3MXG1, G3MXG7, G3MXL0, G3MXT2, G3MYB1, G3MZR4, G3N011, G3N080, G3N0F3, G3N0L9, G3N1G0, G3N1R5, G3N3L9, G5E6I9, G5E6T5, GPS2, GSK3B, H2AC12, H2AC20, H2AC21, H2AC6, H2AJ, H2AZ2, H2B, H2BC13, H2BC26, H3-3A, H4C3, HCFC1, HCFC2, HDAC3, JARID2, KANSL1, KANSL2, KANSL3, KAT14, KAT2A, KAT2B, KAT8, KDM6A, KMT2A, KMT2B, KMT2C, LOC104968476, LOC107131750, LOC115945173, LOC528006, MBD2, MBIP, MCRS1, MED1, MED10, MED12, MED13, MED14, MED16, MED17, MED20, MED23, MED24, MED27, MED30, MED31, MED4, MED6, MED7, MEN1, MORC2, MPHOSPH8, MYBBP1A, MYO1C, NCOA1, NCOA2, NCOA3, NCOA6, NCOR1, NCOR2, OGT, PAGR1, PAXIP1, PHF1, PHF19, PHF20, POLR1A, POLR1B, POLR1C, POLR1E, POLR1F, POLR1G, POLR1H, POLR2E, POLR2F, POLR2H, POLR2K, POLR2L, PPARG, PPARGC1A, PPARGC1B, PPHLN1, PSIP1, RB1, RBBP4, RBBP5, RBBP7, RRP8, RXRA, SETD1A, SETD1B, SETDB1, SF3B1, SIRT1, SMARCA5, SUV39H1, SUZ12, TADA2A, TADA3, TAF1A, TAF1B, TAF1C, TAF1D, TASP1, TBL1X, TDG, TRIM28, WDR5, WDR82, YEATS2, ZNF154, ZNF266, ZNF324, ZNF331, ZNF354A, ZNF382, ZNF398, ZNF454, ZNF555, ZNF805, ZZZ3